Clusters of the STRING functional association network
Organism: Streptomyces xanthophaeus

Thiamine diphosphate metabolic process, and Ribosome biogenesis: GCA_000725805_00316, GCA_000725805_00318, GCA_000725805_00319, GCA_000725805_00323, GCA_000725805_00324, GCA_000725805_00325, GCA_000725805_00328, GCA_000725805_03290, GCA_000725805_05553, GCA_000725805_05554, GCA_000725805_05966, GCA_000725805_07004
Thiamine diphosphate metabolic process: GCA_000725805_00318, GCA_000725805_00323, GCA_000725805_00324, GCA_000725805_00325, GCA_000725805_03290, GCA_000725805_05553
Mixed, incl. Response to redox state, and Polypeptide deformylase: GCA_000725805_05956, GCA_000725805_05957, GCA_000725805_05958, GCA_000725805_05959, GCA_000725805_05960
Mixed, incl. Catalytic activity, acting on a glycoprotein, and Resolvase, N terminal domain: GCA_000725805_00321, GCA_000725805_00322, GCA_000725805_01023, GCA_000725805_02131, GCA_000725805_02132, GCA_000725805_05755
ATP-grasp domain, and Steroid degradation: GCA_000725805_01072, GCA_000725805_01073, GCA_000725805_01074, GCA_000725805_01077, GCA_000725805_01079
Mixed, incl. Menaquinone biosynthesis, and Ubiquinone metabolic process: GCA_000725805_03719, GCA_000725805_03906, GCA_000725805_06168, GCA_000725805_06169, GCA_000725805_06170, GCA_000725805_06172, GCA_000725805_06173, GCA_000725805_06174, GCA_000725805_06175, GCA_000725805_06691, GCA_000725805_06694, GCA_000725805_07337, GCA_000725805_07338, GCA_000725805_07341, GCA_000725805_07344, GCA_000725805_07345, GCA_000725805_07346, GCA_000725805_07347, GCA_000725805_07348, GCA_000725805_07381, GCA_000725805_07382, GCA_000725805_07383, GCA_000725805_07708, GCA_000725805_07709, GCA_000725805_07710, GCA_000725805_07778, GCA_000725805_07779, GCA_000725805_07781
Mixed, incl. Menaquinone biosynthesis, and Ubiquinone metabolic process: GCA_000725805_03719, GCA_000725805_03906, GCA_000725805_06168, GCA_000725805_06169, GCA_000725805_06170, GCA_000725805_06172, GCA_000725805_06173, GCA_000725805_06174, GCA_000725805_06175, GCA_000725805_06691, GCA_000725805_06694, GCA_000725805_07344, GCA_000725805_07345, GCA_000725805_07708, GCA_000725805_07709, GCA_000725805_07710, GCA_000725805_07778, GCA_000725805_07779, GCA_000725805_07781
Menaquinone biosynthesis, and Ubiquinone metabolic process: GCA_000725805_03719, GCA_000725805_03906, GCA_000725805_06170, GCA_000725805_06172, GCA_000725805_06175, GCA_000725805_06694, GCA_000725805_07344, GCA_000725805_07345, GCA_000725805_07710, GCA_000725805_07779, GCA_000725805_07781
Ubiquinone metabolic process, and Menaquinone biosynthesis: GCA_000725805_06170, GCA_000725805_06172, GCA_000725805_06175, GCA_000725805_07710, GCA_000725805_07779
Mixed, incl. Sortase domain, and Prevention of phagosomal-lysosomal fusion: GCA_000725805_07346, GCA_000725805_07347, GCA_000725805_07348, GCA_000725805_07381, GCA_000725805_07382, GCA_000725805_07383
Mostly uncharacterized, incl. Dinitrosyl-iron complex binding, and Tripeptidase activity: GCA_000725805_00406, GCA_000725805_00407, GCA_000725805_00408, GCA_000725805_00409, GCA_000725805_00929, GCA_000725805_01320, GCA_000725805_01321, GCA_000725805_01670, GCA_000725805_01708, GCA_000725805_01710, GCA_000725805_01711, GCA_000725805_01712, GCA_000725805_01978, GCA_000725805_01979, GCA_000725805_01980, GCA_000725805_01981, GCA_000725805_01982, GCA_000725805_01986, GCA_000725805_02578, GCA_000725805_02957, GCA_000725805_02967, GCA_000725805_03236, GCA_000725805_03240, GCA_000725805_03384, GCA_000725805_03385, GCA_000725805_03386, GCA_000725805_03387, GCA_000725805_03406, GCA_000725805_03410, GCA_000725805_03411, GCA_000725805_03412, GCA_000725805_03592, GCA_000725805_03891, GCA_000725805_04048, GCA_000725805_04219, GCA_000725805_04516, GCA_000725805_04517, GCA_000725805_05456, GCA_000725805_05457, GCA_000725805_05459, GCA_000725805_05461, GCA_000725805_05462, GCA_000725805_05640, GCA_000725805_05937, GCA_000725805_05938, GCA_000725805_05978, GCA_000725805_05979, GCA_000725805_05982, GCA_000725805_05983, GCA_000725805_06038, GCA_000725805_06627, GCA_000725805_07451, GCA_000725805_07452, GCA_000725805_07453, GCA_000725805_07455, GCA_000725805_07456, GCA_000725805_07457, GCA_000725805_07530, GCA_000725805_07531, GCA_000725805_07682
Mostly uncharacterized, incl. Dinitrosyl-iron complex binding, and Tripeptidase activity: GCA_000725805_00406, GCA_000725805_00407, GCA_000725805_00408, GCA_000725805_00409, GCA_000725805_00929, GCA_000725805_01320, GCA_000725805_01321, GCA_000725805_01670, GCA_000725805_01708, GCA_000725805_01710, GCA_000725805_01711, GCA_000725805_01712, GCA_000725805_01978, GCA_000725805_01979, GCA_000725805_01980, GCA_000725805_01981, GCA_000725805_01982, GCA_000725805_01986, GCA_000725805_02578, GCA_000725805_02957, GCA_000725805_02967, GCA_000725805_03236, GCA_000725805_03240, GCA_000725805_03406, GCA_000725805_03410, GCA_000725805_03411, GCA_000725805_03412, GCA_000725805_03592, GCA_000725805_03891, GCA_000725805_04048, GCA_000725805_04219, GCA_000725805_04516, GCA_000725805_04517, GCA_000725805_05456, GCA_000725805_05457, GCA_000725805_05459, GCA_000725805_05461, GCA_000725805_05462, GCA_000725805_05640, GCA_000725805_05937, GCA_000725805_05938, GCA_000725805_05978, GCA_000725805_05979, GCA_000725805_05982, GCA_000725805_05983, GCA_000725805_06038, GCA_000725805_06627, GCA_000725805_07682
Mixed, incl. Dinitrosyl-iron complex binding, and Lipoic acid metabolism: GCA_000725805_00406, GCA_000725805_00407, GCA_000725805_00408, GCA_000725805_00409, GCA_000725805_00929, GCA_000725805_01320, GCA_000725805_01321, GCA_000725805_01708, GCA_000725805_01978, GCA_000725805_01979, GCA_000725805_01980, GCA_000725805_01981, GCA_000725805_01982, GCA_000725805_02957, GCA_000725805_02967, GCA_000725805_03236, GCA_000725805_03240, GCA_000725805_03406, GCA_000725805_03410, GCA_000725805_03411, GCA_000725805_03412, GCA_000725805_03592, GCA_000725805_04219, GCA_000725805_05640, GCA_000725805_05937, GCA_000725805_05938, GCA_000725805_05978, GCA_000725805_05979, GCA_000725805_05982, GCA_000725805_05983, GCA_000725805_06038, GCA_000725805_07682
Mixed, incl. Dinitrosyl-iron complex binding, and Universal stress protein family: GCA_000725805_00929, GCA_000725805_01320, GCA_000725805_01321, GCA_000725805_01708, GCA_000725805_01978, GCA_000725805_01979, GCA_000725805_01980, GCA_000725805_01981, GCA_000725805_01982, GCA_000725805_02957, GCA_000725805_02967, GCA_000725805_03236, GCA_000725805_03240, GCA_000725805_03592, GCA_000725805_04219, GCA_000725805_05640, GCA_000725805_05937, GCA_000725805_05938, GCA_000725805_05978, GCA_000725805_05979, GCA_000725805_05982, GCA_000725805_05983, GCA_000725805_06038, GCA_000725805_07682
Mixed, incl. Transcription factor WhiB, and Universal stress protein family: GCA_000725805_00929, GCA_000725805_01320, GCA_000725805_01321, GCA_000725805_01708, GCA_000725805_02957, GCA_000725805_02967, GCA_000725805_03236, GCA_000725805_03240, GCA_000725805_03592, GCA_000725805_04219, GCA_000725805_05640, GCA_000725805_05978, GCA_000725805_05979, GCA_000725805_05982, GCA_000725805_05983, GCA_000725805_06038, GCA_000725805_07682
Mixed, incl. Dinitrosyl-iron complex binding, and Ribonucleoside-diphosphate reductase activity: GCA_000725805_00929, GCA_000725805_01320, GCA_000725805_01321, GCA_000725805_02957, GCA_000725805_03236, GCA_000725805_03240, GCA_000725805_03592, GCA_000725805_04219, GCA_000725805_05640, GCA_000725805_07682
Transcription factor WhiB, and Endodeoxyribonuclease activity: GCA_000725805_00929, GCA_000725805_03236, GCA_000725805_03240, GCA_000725805_03592, GCA_000725805_04219
Mixed, incl. Ppx/GppA phosphatase family, and NADH oxidation: GCA_000725805_01978, GCA_000725805_01979, GCA_000725805_01980, GCA_000725805_01981, GCA_000725805_01982
Mixed, incl. Tripeptidase activity, and Domain present in PSD-95, Dlg, and ZO-1/2.: GCA_000725805_01670, GCA_000725805_01986, GCA_000725805_02578, GCA_000725805_03891, GCA_000725805_04048, GCA_000725805_04516, GCA_000725805_04517, GCA_000725805_05456, GCA_000725805_05457, GCA_000725805_05459, GCA_000725805_05461, GCA_000725805_05462, GCA_000725805_06627
Mixed, incl. Tripeptidase activity, and GDSL-like Lipase/Acylhydrolase family: GCA_000725805_01670, GCA_000725805_04048, GCA_000725805_04516, GCA_000725805_04517, GCA_000725805_06627
Domain present in PSD-95, Dlg, and ZO-1/2., and Acetyltransferase (GNAT) domain: GCA_000725805_05456, GCA_000725805_05457, GCA_000725805_05459, GCA_000725805_05461, GCA_000725805_05462
Mixed, incl. Bacterial protein of unknown function (DUF881), and Glucose-6-phosphate dehydrogenase subunit N-terminal domain: GCA_000725805_03384, GCA_000725805_03385, GCA_000725805_03386, GCA_000725805_03387, GCA_000725805_07451, GCA_000725805_07452, GCA_000725805_07453, GCA_000725805_07455, GCA_000725805_07456, GCA_000725805_07457, GCA_000725805_07530, GCA_000725805_07531
Bacterial protein of unknown function (DUF881), and Helix_turn_helix, mercury resistance: GCA_000725805_07451, GCA_000725805_07452, GCA_000725805_07453, GCA_000725805_07455, GCA_000725805_07456, GCA_000725805_07457
Mixed, incl. Glucose-6-phosphate dehydrogenase subunit N-terminal domain, and Cell inner membrane: GCA_000725805_03384, GCA_000725805_03385, GCA_000725805_03386, GCA_000725805_03387, GCA_000725805_07530, GCA_000725805_07531
Mixed, incl. Proteasomal protein catabolic process, and Proteasome: GCA_000725805_03184, GCA_000725805_07242, GCA_000725805_07246, GCA_000725805_07247, GCA_000725805_07248, GCA_000725805_07249, GCA_000725805_07252, GCA_000725805_07253, GCA_000725805_07254, GCA_000725805_07255, GCA_000725805_07256, GCA_000725805_07257, GCA_000725805_07258, GCA_000725805_07259, GCA_000725805_07260, GCA_000725805_07261
Proteasomal protein catabolic process: GCA_000725805_03184, GCA_000725805_07255, GCA_000725805_07256, GCA_000725805_07258, GCA_000725805_07259, GCA_000725805_07260
Valine, leucine and isoleucine degradation, and 3-hydroxyacyl-CoA dehydrogenase, C-terminal domain: GCA_000725805_00212, GCA_000725805_00840, GCA_000725805_00944, GCA_000725805_00945, GCA_000725805_00946, GCA_000725805_01165, GCA_000725805_01542, GCA_000725805_01990, GCA_000725805_03042, GCA_000725805_03194, GCA_000725805_03527, GCA_000725805_03581, GCA_000725805_03595, GCA_000725805_03649, GCA_000725805_03650, GCA_000725805_03822, GCA_000725805_03840, GCA_000725805_03882, GCA_000725805_04167, GCA_000725805_04168, GCA_000725805_04169, GCA_000725805_04455, GCA_000725805_04752, GCA_000725805_04795, GCA_000725805_04991, GCA_000725805_05082, GCA_000725805_05324, GCA_000725805_05329, GCA_000725805_05330, GCA_000725805_05331, GCA_000725805_05332, GCA_000725805_05333, GCA_000725805_05334, GCA_000725805_05752, GCA_000725805_05862, GCA_000725805_06009, GCA_000725805_06236, GCA_000725805_06512, GCA_000725805_06583, GCA_000725805_06622, GCA_000725805_06623, GCA_000725805_06899, GCA_000725805_07200, GCA_000725805_07316, GCA_000725805_07562, GCA_000725805_07667
Proteasome, and RNA catabolic process: GCA_000725805_07242, GCA_000725805_07246, GCA_000725805_07247, GCA_000725805_07248, GCA_000725805_07249
Fatty acid degradation, and 3-hydroxyacyl-CoA dehydrogenase, C-terminal domain: GCA_000725805_00212, GCA_000725805_00840, GCA_000725805_00944, GCA_000725805_00945, GCA_000725805_00946, GCA_000725805_01165, GCA_000725805_01542, GCA_000725805_01990, GCA_000725805_03042, GCA_000725805_03194, GCA_000725805_03527, GCA_000725805_03581, GCA_000725805_03595, GCA_000725805_03649, GCA_000725805_03650, GCA_000725805_03822, GCA_000725805_03840, GCA_000725805_03882, GCA_000725805_04167, GCA_000725805_04168, GCA_000725805_04169, GCA_000725805_04455, GCA_000725805_04752, GCA_000725805_04795, GCA_000725805_04991, GCA_000725805_05082, GCA_000725805_05324, GCA_000725805_05333, GCA_000725805_05752, GCA_000725805_05862, GCA_000725805_06009, GCA_000725805_06236, GCA_000725805_06512, GCA_000725805_06583, GCA_000725805_06622, GCA_000725805_06623, GCA_000725805_06899, GCA_000725805_07200, GCA_000725805_07316, GCA_000725805_07562, GCA_000725805_07667
Mixed, incl. NfeD-like C-terminal, partner-binding, and DNA helicase activity: GCA_000725805_00006, GCA_000725805_00007, GCA_000725805_00008, GCA_000725805_00009, GCA_000725805_00010, GCA_000725805_00586, GCA_000725805_00587, GCA_000725805_00588, GCA_000725805_00590, GCA_000725805_01323, GCA_000725805_01325, GCA_000725805_01326, GCA_000725805_01359, GCA_000725805_01360, GCA_000725805_03031, GCA_000725805_03681, GCA_000725805_03682, GCA_000725805_07331, GCA_000725805_07332
Mixed, incl. AAA domain, and DNA condensation: GCA_000725805_01323, GCA_000725805_01325, GCA_000725805_01326, GCA_000725805_03681, GCA_000725805_03682, GCA_000725805_07331, GCA_000725805_07332
Benzoate degradation, and Acyl-CoA dehydrogenase, C-terminal domain: GCA_000725805_00212, GCA_000725805_00840, GCA_000725805_00944, GCA_000725805_00945, GCA_000725805_00946, GCA_000725805_01990, GCA_000725805_03042, GCA_000725805_03194, GCA_000725805_03527, GCA_000725805_03581, GCA_000725805_03595, GCA_000725805_03822, GCA_000725805_03840, GCA_000725805_03882, GCA_000725805_04167, GCA_000725805_04168, GCA_000725805_04169, GCA_000725805_04455, GCA_000725805_04752, GCA_000725805_04991, GCA_000725805_05082, GCA_000725805_05324, GCA_000725805_05333, GCA_000725805_05752, GCA_000725805_05862, GCA_000725805_06236, GCA_000725805_06512, GCA_000725805_06583, GCA_000725805_06622, GCA_000725805_06623, GCA_000725805_06899, GCA_000725805_07200, GCA_000725805_07316
Mixed, incl. NfeD-like C-terminal, partner-binding, and Sulfite exporter TauE/SafE: GCA_000725805_00006, GCA_000725805_00007, GCA_000725805_00008, GCA_000725805_00009, GCA_000725805_00010
3-hydroxyacyl-CoA dehydrogenase, C-terminal domain, and Thiolase, C-terminal domain: GCA_000725805_00212, GCA_000725805_00840, GCA_000725805_01990, GCA_000725805_03042, GCA_000725805_03194, GCA_000725805_03527, GCA_000725805_03581, GCA_000725805_03595, GCA_000725805_04455, GCA_000725805_04752, GCA_000725805_04991, GCA_000725805_05324, GCA_000725805_05333, GCA_000725805_06512, GCA_000725805_06622, GCA_000725805_06623, GCA_000725805_06899, GCA_000725805_07200
Mixed, incl. Sortase domain, and Bacterial protein of unknown function (DUF916): GCA_000725805_01137, GCA_000725805_01194, GCA_000725805_02211, GCA_000725805_02212, GCA_000725805_02213, GCA_000725805_02296, GCA_000725805_02698, GCA_000725805_03217, GCA_000725805_03218, GCA_000725805_03220, GCA_000725805_03221, GCA_000725805_03222, GCA_000725805_03223, GCA_000725805_06015, GCA_000725805_06859, GCA_000725805_06971
Mixed, incl. Bacterial protein of unknown function (DUF916), and Sortase domain: GCA_000725805_01137, GCA_000725805_02296, GCA_000725805_02698, GCA_000725805_03217, GCA_000725805_03218, GCA_000725805_03220, GCA_000725805_03221, GCA_000725805_03222, GCA_000725805_03223, GCA_000725805_06015
Sortase domain, and Bacterial protein of unknown function (DUF881): GCA_000725805_03217, GCA_000725805_03218, GCA_000725805_03220, GCA_000725805_03221, GCA_000725805_03222
Thiolase, C-terminal domain, and 3-hydroxyacyl-CoA dehydrogenase, NAD binding domain: GCA_000725805_00212, GCA_000725805_00840, GCA_000725805_01990, GCA_000725805_03194, GCA_000725805_03581, GCA_000725805_04455, GCA_000725805_05324, GCA_000725805_06622, GCA_000725805_06623, GCA_000725805_07200
Mixed, incl. Cupin domain, and Alpha/beta hydrolase fold: GCA_000725805_01194, GCA_000725805_02211, GCA_000725805_02212, GCA_000725805_02213, GCA_000725805_06859, GCA_000725805_06971
Mixed, incl. Peptidase family M1 domain, and Metalloaminopeptidase activity: GCA_000725805_00194, GCA_000725805_00394, GCA_000725805_00740, GCA_000725805_00795, GCA_000725805_00956, GCA_000725805_01052, GCA_000725805_01082, GCA_000725805_03330, GCA_000725805_03707, GCA_000725805_03708, GCA_000725805_03709, GCA_000725805_03710, GCA_000725805_05181, GCA_000725805_05182, GCA_000725805_05990, GCA_000725805_05992, GCA_000725805_05994, GCA_000725805_06109, GCA_000725805_06110, GCA_000725805_06729, GCA_000725805_06730, GCA_000725805_06733, GCA_000725805_07289, GCA_000725805_07290, GCA_000725805_07292, GCA_000725805_07295
